A pathway in Danio rerio.


Also drawn, without a connecting line: [DNA repair pathways]; pcna; mre11a; XRS2; mgmt; prkdc; terfa (terf2); rad50; RAP1A; Methyl-guanine DNA methyltransferase (MGMT); Alternative end-joining (Alt-EJ); dclre1c; nhej1; lig4; poll; polm; wrn; brca2; nbn; rpa1; Fanconi Anemia Pathway (FA); polb; lig1; exo1; mlh1; pms2; chek1; atr; ccnh; rbx1; cdk7; rad51c; cabp2b; mnat1; fan1; CU459186.5; smug1 (LOC570901); mbd4; CT025742.1 (mutyh); tdg.2; hmgb1a; mpg; XRCC1; fen1; pnkp; nthl1; unga; ogg1

Genes and proteins (116): atm, atr, rpa1, rpa2, rpa3, rfc1, msh2, msh3, msh6, rfc2, rfc3, rfc4, rfc5, exo1, pcna, mlh1, pms2, pole, pole2, pole3, pole4, pold1, pold2, pold3, pold4, lig1, rbx1, ddb1, ddb2, cul4a, cul4b, xpc, xpa, rad23aa, rad23b, cabp2b, ercc1, ercc2, ercc3, ercc4, bivm, ercc6, ercc8, cdk7, mnat1, ccnh, gtf2h5, gtf2h2, gtf2h1, gtf2h3, gtf2h4, xrcc4, xrcc5, xrcc6, wrn, prkdc, dclre1c, polm, poll, lig4, nhej1, ogg1, nthl1, neil3, apex1, apex2, pnkp, xrcc1, polb, parp1, parp2, hmgb1a, lig3, unga, LOC570901, mutyh, mpg, mbd4, tdg.2, fen1, nbn, mre11a, brca2, rad50, rad51, rad52, rad54b, FO834799.1, fancd2, fancc, palb2, CABZ01079748.1, fancl, brip1, fanci, fancg, fancf, fance, fancb, faap24, faap100, cenps, cenpx, fan1, usp1, wdr48b, chek1, CU459186.5, rad51c, terf2, rev3l, rev1, polh, poli, polk, mgmt

Pathway name: Genes and complexes involved in the DNA repair pathways
Danio rerio pathway, WikiPathways WP4946
This pathway was inferred from Homo sapiens pathway WP4946.gpml (WP4946_r142554) with a 91.0% conversion rate.
Classified as: DNA repair pathway

Genes and complexes involved in DNA repair pathways: mismatch repair, non-homologous end-joining, alternative end-joining, trans-lesion synthesis, nucleotide excision repair, base excision repair, homologous recombination repair, and the Fanconi anemia pathway.

Linked pathways: DNA repair pathways; Mismatch repair (MMR); Nucleotide excision repair (NER); Base excision repair (BER); Homologous recombination repair (HR); Non-homologous end joining (NHEJ)
Notes on components:
- [Mismatch repair (MMR)]: Wikipathway reference: WP531
- [Nucleotide excision repair (NER)]: Wikipathway reference: WP4753
- [Base excision repair (BER)]: Wikipathway reference: WP4752
- [Homologous recombination repair (HR)]: Wikipathway reference: WP186
- [Non-homologous end joining (NHEJ)]: Wikipathway reference: WP438
- XRS2: S. Cerevisiae: YDR369C
Literature for components:
- Fanconi Anemia Pathway (FA): PMID 20713514
- Trans-lesion synthesis (TLS): PMID 23838442
- Alternative end-joining (Alt-EJ): PMID 23565119
References:
- Kee Y et al. (2010) Expanded roles of the Fanconi anemia pathway in preserving genomic stability. Genes Dev. PMID 20713514
- Goodman MF et al. (2013) Translesion DNA polymerases. Cold Spring Harb Perspect Biol. PMID 23838442
- Klinakis A et al. (2020) Targeting DNA repair in cancer: current state and novel approaches. Cell Mol Life Sci. PMID 31612241
- Kciuk M et al. (2020) Advances in DNA Repair-Emerging Players in the Arena of Eukaryotic DNA Repair. Int J Mol Sci. PMID 32486270
- Decottignies A (2013) Alternative end-joining mechanisms: a historical perspective. Front Genet. PMID 23565119